# Phenylalanine metabolism - Leptospira milleri
KEGG pathway lmil00360
Organism: Leptospira milleri (Prokaryotes > Bacteria > Spirochaetota > Leptospira)
Projected from a reference pathway through KEGG orthologs, so not all of it need apply to this organism.
Only part of this genome's gene assignments is listed here.
Class: Metabolism > Amino acid metabolism

[Reactions]
- Phenylpyruvate <=> L-Phenylalanine. L-Phenylalanine + 2-Oxoglutarate <=> Phenylpyruvate + L-Glutamate (R00694, EC 2.6.1.9). Catalysed by histidinol-phosphate aminotransferase: hisC (AB3N58_08560).
- L-Phenylalanine => 2-Phenylacetamide. L-Phenylalanine + Oxygen <=> 2-Phenylacetamide + CO2 (R00698, EC 1.11.1.21). Catalysed by catalase-peroxidase: katG (AB3N58_11630).
